Biotin biosynthesis in Halothiobacillus neapolitanus c2

Class: Cofactor biosynthesis. Proteins placed by automatic annotation (unreviewed entries).

Sub-pathway: 7,8-diaminononanoate from 8-amino-7-oxononanoate (SAM route)
Step 1 of 1: adenosylmethionine--8-amino-7-oxononanoate transaminase (EC 2.6.1.62). Genes: bioA (Hneap_0419, D0KXV3)
  (8S)-8-amino-7-oxononanoate + S-adenosyl-L-methionine = S-adenosyl-4-methylsulfanyl-2-oxobutanoate + (7R,8S)-7,8-diammoniononanoate [RHEA:16861]

Sub-pathway: biotin from 7,8-diaminononanoate
Step 1 of 2: dethiobiotin synthase (EC 6.3.3.3). Genes: bioD (Hneap_1887, D0L1Y6)
  (7R,8S)-7,8-diammoniononanoate + CO2 + ATP = (4R,5S)-dethiobiotin + ADP + phosphate + 3 H(+) [RHEA:15805]
  (7R,8S)-8-amino-7-(carboxyamino)nonanoate + ATP = (4R,5S)-dethiobiotin + ADP + phosphate + H(+) [RHEA:63684]
Step 2 of 2: biotin synthase (EC 2.8.1.6). Genes: bioB (Hneap_2097, D0KVT5)
  (4R,5S)-dethiobiotin + (sulfur carrier)-SH + 2 reduced [2Fe-2S]-[ferredoxin] + 2 S-adenosyl-L-methionine = (sulfur carrier)-H + biotin + 2 5'-deoxyadenosine + 2 L-methionine + 2 oxidized [2Fe-2S]-[ferredoxin] [RHEA:22060]

Not placed at a step:
Member: malonyl-[acyl-carrier protein] O-methyltransferase (EC 2.1.1.197). Genes: bioC (Hneap_1881, D0L1Y0)
  malonyl-[ACP] + S-adenosyl-L-methionine = malonyl-[ACP] methyl ester + S-adenosyl-L-homocysteine [RHEA:17105]
Member: 8-amino-7-oxononanoate synthase (EC 2.3.1.47). Genes: bioF (Hneap_2068, D0KVQ6)
  6-carboxyhexanoyl-[ACP] + L-alanine + H(+) = (8S)-8-amino-7-oxononanoate + holo-[ACP] + CO2 [RHEA:42288]
